# One carbon pool by folate - Allochromatium tepidum
KEGG pathway atep00670
Organism: Allochromatium tepidum (Prokaryotes > Bacteria > other Gammaproteobacteria > Allochromatium)
Genes are placed on KEGG's reference pathway by orthology. The organism may not use every step.
Class: Metabolism > Metabolism of cofactors and vitamins

## C1-unit interconversion, prokaryotes (module M00140, partly present)
1) Tetrahydrofolate <=> 5,10-Methylenetetrahydrofolate. 5,10-Methylenetetrahydrofolate + Glycine + H2O <=> Tetrahydrofolate + L-Serine (R00945, EC 2.1.2.1). Catalysed by glycine hydroxymethyltransferase: glyA (Atep_20080).
2) 5,10-Methylenetetrahydrofolate <=> 5,10-Methenyltetrahydrofolate. 5,10-Methylenetetrahydrofolate + NADP+ <=> 5,10-Methenyltetrahydrofolate + NADPH (R01220, EC 1.5.1.5). Catalysed by methylenetetrahydrofolate dehydrogenase (NADP+) / methenyltetrahydrofolate cyclohydrolase: folD (Atep_12520).
3) 5,10-Methenyltetrahydrofolate <=> 10-Formyltetrahydrofolate. 5,10-Methenyltetrahydrofolate + H2O <=> 10-Formyltetrahydrofolate + H+ (R01655, EC 3.5.4.9). Catalysed by methylenetetrahydrofolate dehydrogenase (NADP+) / methenyltetrahydrofolate cyclohydrolase: folD.
4) 10-Formyltetrahydrofolate <=> Tetrahydrofolate. Reaction R00943. No gene is listed for this step.

## Methionine degradation (module M00035, partly present)
1) L-Methionine => S-Adenosyl-L-methionine. Orthophosphate + Diphosphate + S-Adenosyl-L-methionine <=> ATP + L-Methionine + H2O (R00177, EC 2.5.1.6). Catalysed by S-adenosylmethionine synthetase: metK (Atep_07040).
2) S-Adenosyl-L-methionine => S-Adenosyl-L-homocysteine. S-Adenosyl-L-methionine + DNA cytosine <=> S-Adenosyl-L-homocysteine + 5-Methylcytosine in DNA (R04858, EC 2.1.1.37). Catalysed by DNA (cytosine-5)-methyltransferase 1: ddeI (Atep_24730).
3) S-Adenosyl-L-homocysteine => L-Homocysteine. S-Adenosyl-L-homocysteine + H2O <=> Adenosine + L-Homocysteine (R00192, EC 3.13.2.1). Catalysed by adenosylhomocysteinase: ahcY (Atep_07100).
4) L-Serine + L-Homocysteine => L-Cystathionine. Reaction R01290. No gene is listed for this step.

## Further reactions
5-Methyltetrahydrofolate <=> Tetrahydrofolate. 5-Methyltetrahydrofolate + L-Homocysteine <=> Tetrahydrofolate + L-Methionine (R00946, EC 2.1.1.13). Catalysed by 5-methyltetrahydrofolate--homocysteine methyltransferase: metH (Atep_14920).
Tetrahydrofolate <=> 5,10-Methylenetetrahydrofolate. [Protein]-S8-aminomethyldihydrolipoyllysine + Tetrahydrofolate <=> Dihydrolipoylprotein + 5,10-Methylenetetrahydrofolate + Ammonia (R04125, EC 2.1.2.10). Catalysed by glycine cleavage system T protein (aminomethyltransferase): gcvT (Atep_10470).
5,10-Methylenetetrahydrofolate <=> Dihydrofolate. dUMP + 5,10-Methylenetetrahydrofolate <=> Dihydrofolate + dTMP (R02101, EC 2.1.1.45). Catalysed by thymidylate synthase: thyA (Atep_20830).
Dihydrofolate <=> Tetrahydrofolate. Tetrahydrofolate + NAD+ <=> Dihydrofolate + NADH + H+ (R00936, EC 1.5.1.3). Catalysed by dihydrofolate reductase: folA (Atep_17530).
Dihydrofolate <=> Tetrahydrofolate. Tetrahydrofolate + NADP+ <=> Dihydrofolate + NADPH + H+ (R00939, EC 1.5.1.3). Catalysed by dihydrofolate reductase: folA.
5,10-Methylenetetrahydrofolate => 5-Methyltetrahydrofolate. 5-Methyltetrahydrofolate + NAD+ <=> 5,10-Methylenetetrahydrofolate + NADH + H+ (R07168, EC 1.5.1.54). Catalysed by methylenetetrahydrofolate reductase (NADH): metF (Atep_07110).
5,10-Methenyltetrahydrofolate => Folinic acid. Folinic acid <=> 5,10-Methenyltetrahydrofolate + H2O (R02300, EC 2.1.2.10). Catalysed by glycine cleavage system T protein (aminomethyltransferase): gcvT.
Folinic acid => 5,10-Methenyltetrahydrofolate. ATP + Folinic acid + H+ <=> ADP + Orthophosphate + 5,10-Methenyltetrahydrofolate (R02301, EC 6.3.3.2). Catalysed by 5-formyltetrahydrofolate cyclo-ligase: Atep_28630.
5,10-Methenyltetrahydrofolate => Tetrahydrofolate. 5'-Phosphoribosylglycinamide + 5,10-Methenyltetrahydrofolate + H2O <=> 5'-Phosphoribosyl-N-formylglycinamide + Tetrahydrofolate (R04326, EC 2.1.2.2). Catalysed by phosphoribosylglycinamide formyltransferase 1: purN (Atep_15940).
10-Formyltetrahydrofolate <=> Tetrahydrofolate. 10-Formyltetrahydrofolate + 5'-Phosphoribosylglycinamide <=> Tetrahydrofolate + 5'-Phosphoribosyl-N-formylglycinamide (R04325, EC 2.1.2.2). Catalysed by phosphoribosylglycinamide formyltransferase 1: purN.
10-Formyltetrahydrofolate <=> Tetrahydrofolate. 10-Formyltetrahydrofolate + 1-(5'-Phosphoribosyl)-5-amino-4-imidazolecarboxamide <=> Tetrahydrofolate + 1-(5'-Phosphoribosyl)-5-formamido-4-imidazolecarboxamide (R04560, EC 2.1.2.3). Catalysed by phosphoribosylaminoimidazolecarboxamide formyltransferase / IMP cyclohydrolase: purH (Atep_05330).
Folate => Tetrahydrofolate. Tetrahydrofolate + 2 NAD+ <=> Folate + 2 NADH + 2 H+ (R00937, EC 1.5.1.3). Catalysed by dihydrofolate reductase: folA.
Folate => Tetrahydrofolate. Tetrahydrofolate + 2 NADP+ <=> Folate + 2 NADPH + 2 H+ (R00940, EC 1.5.1.3). Catalysed by dihydrofolate reductase: folA.
Folate <=> Dihydrofolate. Dihydrofolate + NAD+ <=> Folate + NADH + H+ (R02235, EC 1.5.1.3). Catalysed by dihydrofolate reductase: folA.
Folate <=> Dihydrofolate. Dihydrofolate + NADP+ <=> Folate + NADPH + H+ (R02236, EC 1.5.1.3). Catalysed by dihydrofolate reductase: folA.

## Other genes on the map
gcvPA (Atep_10450): putative glycine dehydrogenase (decarboxylating) subunit 1 [K00282; EC 1.4.4.2]
gcvPB (Atep_10440): putative glycine dehydrogenase (decarboxylating) subunit 2 [K00283; EC 1.4.4.2]
lpd (Atep_05180): dihydrolipoyl dehydrogenase [K00382; EC 1.8.1.4]
gcvH (Atep_10460): glycine cleavage system H protein [K02437]

## Modules complete in this genome
Tetrahydrofolate biosynthesis, GTP => THF (M00126)
Glycine cleavage system (M00621)
